Peptidoglycan biosynthesis - Paenibacillus xylanexedens
KEGG pathway pxl00550
Organism: Paenibacillus xylanexedens (Prokaryotes > Bacteria > Bacilli > Paenibacillus)
Genes are placed on KEGG's reference pathway by orthology. The organism may not use every step.
Class: Metabolism > Glycan biosynthesis and metabolism

Peptidoglycan is a macromolecule made of long aminosugar strands cross-linked by short peptides. It forms the cell wall in bacteria surrounding the cytoplasmic membrane. The glycan strands are typically comprised of repeating N-acetylglucosamine (GlcNAc) and N-acetylmuramic acid (MurNAc) disaccharides. Each MurNAc is linked to a peptide of three to five amino acid residues. Disaccharide subunits are first assembled on the cytoplasmic side of the bacterial membrane on a polyisoprenoid anchor (lipid I and II). Polymerization of disaccharide subunits by transglycosylases and cross-linking of glycan strands by transpeptidases occur on the other side of the membrane. Bacterial cell wall biosynthesis inhibitors form a major class of antibiotics.

Reactions:
* UDP-N-acetyl-alpha-D-glucosamine => UDP-N-acetyl-3-(1-carboxyvinyl)-D-glucosamine. Phosphoenolpyruvate + UDP-N-acetyl-alpha-D-glucosamine <=> UDP-N-acetyl-3-(1-carboxyvinyl)-D-glucosamine + Orthophosphate (R00660, EC 2.5.1.7). Catalysed by UDP-N-acetylglucosamine 1-carboxyvinyltransferase: BS614_00185, BS614_03640, BS614_24450.
* UDP-N-acetyl-3-(1-carboxyvinyl)-D-glucosamine => UDP-N-acetylmuramate. UDP-N-acetylmuramate + NAD+ <=> UDP-N-acetyl-3-(1-carboxyvinyl)-D-glucosamine + NADH + H+ (R03191, EC 1.3.1.98). Catalysed by UDP-N-acetylmuramate dehydrogenase: BS614_18170, BS614_24455.
* UDP-N-acetylmuramate => UDP-N-acetylmuramoyl-L-alanine. ATP + UDP-N-acetylmuramate + L-Alanine <=> ADP + Orthophosphate + UDP-N-acetylmuramoyl-L-alanine (R03193, EC 6.3.2.8). Catalysed by UDP-N-acetylmuramate--alanine ligase: BS614_27355.
* UDP-N-acetylmuramoyl-L-alanine => UDP-N-acetylmuramoyl-L-alanyl-D-glutamate. ATP + UDP-N-acetylmuramoyl-L-alanine + D-Glutamate <=> ADP + Orthophosphate + UDP-N-acetylmuramoyl-L-alanyl-D-glutamate (R02783, EC 6.3.2.9). Catalysed by UDP-N-acetylmuramoylalanine--D-glutamate ligase: BS614_24470.
* UDP-N-acetylmuramoyl-L-alanyl-gamma-D-glutamyl-L-lysine + D-Alanyl-D-alanine => UDPMurNAc(oyl-L-Ala-D-gamma-Glu-L-Lys-D-Ala-D-Ala). ATP + UDP-N-acetylmuramoyl-L-alanyl-gamma-D-glutamyl-L-lysine + D-Alanyl-D-alanine <=> ADP + Orthophosphate + UDPMurNAc(oyl-L-Ala-D-gamma-Glu-L-Lys-D-Ala-D-Ala) (R04573, EC 6.3.2.10). Catalysed by UDP-N-acetylmuramoyl-tripeptide--D-alanyl-D-alanine ligase: BS614_24480.
* UDPMurNAc(oyl-L-Ala-D-gamma-Glu-L-Lys-D-Ala-D-Ala) + di-trans,poly-cis-Undecaprenyl phosphate => MurAc(oyl-L-Ala-D-gamma-Glu-L-Lys-D-Ala-D-Ala)-diphospho-undecaprenol. UDPMurNAc(oyl-L-Ala-D-gamma-Glu-L-Lys-D-Ala-D-Ala) + di-trans,poly-cis-Undecaprenyl phosphate <=> UMP + MurAc(oyl-L-Ala-D-gamma-Glu-L-Lys-D-Ala-D-Ala)-diphospho-undecaprenol (R05629, EC 2.7.8.13). Catalysed by phospho-N-acetylmuramoyl-pentapeptide-transferase: BS614_24475.
* MurAc(oyl-L-Ala-D-gamma-Glu-L-Lys-D-Ala-D-Ala)-diphospho-undecaprenol => Undecaprenyl-diphospho-N-acetylmuramoyl-(N-acetylglucosamine)-L-alanyl-gamma-D-glutamyl-L-lysyl-D-alanyl-D-alanine. MurAc(oyl-L-Ala-D-gamma-Glu-L-Lys-D-Ala-D-Ala)-diphospho-undecaprenol + UDP-N-acetyl-alpha-D-glucosamine <=> Undecaprenyl-diphospho-N-acetylmuramoyl-(N-acetylglucosamine)-L-alanyl-gamma-D-glutamyl-L-lysyl-D-alanyl-D-alanine + UDP (R05662, EC 2.4.1.227). Catalysed by UDP-N-acetylglucosamine--N-acetylmuramyl-(pentapeptide) pyrophosphoryl-undecaprenol N-acetylglucosamine transferase: BS614_24460.
* UDP-N-acetylmuramoyl-L-alanyl-D-glutamate => UDP-N-acetylmuramoyl-L-alanyl-gamma-D-glutamyl-meso-2,6-diaminopimelate. ATP + UDP-N-acetylmuramoyl-L-alanyl-D-glutamate + meso-2,6-Diaminoheptanedioate <=> ADP + Orthophosphate + UDP-N-acetylmuramoyl-L-alanyl-gamma-D-glutamyl-meso-2,6-diaminopimelate (R02788, EC 6.3.2.13). Catalysed by UDP-N-acetylmuramoyl-L-alanyl-D-glutamate--2,6-diaminopimelate ligase: BS614_24485.
* UDP-N-acetylmuramoyl-L-alanyl-gamma-D-glutamyl-meso-2,6-diaminopimelate + D-Alanyl-D-alanine => UDP-N-acetylmuramoyl-L-alanyl-D-glutamyl-6-carboxy-L-lysyl-D-alanyl-D-alanine. ATP + UDP-N-acetylmuramoyl-L-alanyl-gamma-D-glutamyl-meso-2,6-diaminopimelate + D-Alanyl-D-alanine <=> ADP + Orthophosphate + UDP-N-acetylmuramoyl-L-alanyl-D-glutamyl-6-carboxy-L-lysyl-D-alanyl-D-alanine (R04617, EC 6.3.2.10). Catalysed by UDP-N-acetylmuramoyl-tripeptide--D-alanyl-D-alanine ligase: BS614_24480.
* UDP-N-acetylmuramoyl-L-alanyl-D-glutamyl-6-carboxy-L-lysyl-D-alanyl-D-alanine + di-trans,poly-cis-Undecaprenyl phosphate => Undecaprenyl-diphospho-N-acetylmuramoyl-L-alanyl-D-glutamyl-meso-2,6-diaminopimeloyl-D-alanyl-D-alanine. UDP-N-acetylmuramoyl-L-alanyl-D-glutamyl-6-carboxy-L-lysyl-D-alanyl-D-alanine + di-trans,poly-cis-Undecaprenyl phosphate <=> UMP + Undecaprenyl-diphospho-N-acetylmuramoyl-L-alanyl-D-glutamyl-meso-2,6-diaminopimeloyl-D-alanyl-D-alanine (R05630, EC 2.7.8.13). Catalysed by phospho-N-acetylmuramoyl-pentapeptide-transferase: BS614_24475.
* Undecaprenyl-diphospho-N-acetylmuramoyl-L-alanyl-D-glutamyl-meso-2,6-diaminopimeloyl-D-alanyl-D-alanine => Undecaprenyl-diphospho-N-acetylmuramoyl-(N-acetylglucosamine)-L-alanyl-D-glutamyl-meso-2,6-diaminopimeloyl-D-alanyl-D-alanine. Undecaprenyl-diphospho-N-acetylmuramoyl-L-alanyl-D-glutamyl-meso-2,6-diaminopimeloyl-D-alanyl-D-alanine + UDP-N-acetyl-alpha-D-glucosamine <=> Undecaprenyl-diphospho-N-acetylmuramoyl-(N-acetylglucosamine)-L-alanyl-D-glutamyl-meso-2,6-diaminopimeloyl-D-alanyl-D-alanine + UDP (R05032, EC 2.4.1.227). Catalysed by UDP-N-acetylglucosamine--N-acetylmuramyl-(pentapeptide) pyrophosphoryl-undecaprenol N-acetylglucosamine transferase: BS614_24460.
* UDP-N-acetyl-3-(1-carboxyvinyl)-D-glucosamine => UDP-N-acetylmuramate. UDP-N-acetylmuramate + NADP+ <=> UDP-N-acetyl-3-(1-carboxyvinyl)-D-glucosamine + NADPH + H+ (R03192, EC 1.3.1.98). Catalysed by UDP-N-acetylmuramate dehydrogenase: BS614_18170, BS614_24455.
* D-Alanine <=> D-Alanyl-D-alanine. ATP + 2 D-Alanine <=> ADP + Orthophosphate + D-Alanyl-D-alanine (R01150, EC 6.3.2.4). Catalysed by D-alanine-D-alanine ligase: BS614_02025, BS614_07025.
* di-trans,poly-cis-Undecaprenol => di-trans,poly-cis-Undecaprenyl phosphate. ATP + di-trans,poly-cis-Undecaprenol <=> ADP + di-trans,poly-cis-Undecaprenyl phosphate (R05626, EC 2.7.1.66). Catalysed by undecaprenol kinase: BS614_24735.
* trans,trans-Farnesyl diphosphate => di-trans,poly-cis-Undecaprenyl diphosphate. trans,trans-Farnesyl diphosphate + 8 Isopentenyl diphosphate <=> di-trans,poly-cis-Undecaprenyl diphosphate + 8 Diphosphate (R06447, EC 2.5.1.31). Catalysed by undecaprenyl diphosphate synthase: BS614_15185.
* di-trans,poly-cis-Undecaprenyl diphosphate => di-trans,poly-cis-Undecaprenyl phosphate. di-trans,poly-cis-Undecaprenyl diphosphate + H2O <=> di-trans,poly-cis-Undecaprenyl phosphate + Orthophosphate (R05627, EC 3.6.1.27). Catalysed by undecaprenyl-diphosphatase: BS614_18260, BS614_29500.

Other genes on the map:
* BS614_11385: hypothetical protein [K12555; EC 2.4.99.28, 3.4.16.4]
* BS614_21465: penicillin-binding protein [K12555; EC 2.4.99.28, 3.4.16.4]
* BS614_03565: carboxypeptidase [K21464; EC 2.4.99.28, 3.4.16.4]
* BS614_23785: putative lipid II flippase FtsW [K03588; EC 2.4.99.28]
* BS614_24465: stage V sporulation protein E [K03588; EC 2.4.99.28]
* BS614_00285: cell cycle protein [K05837; EC 2.4.99.28]
* BS614_00290: cell cycle protein [K05837; EC 2.4.99.28]
* BS614_24490: stage V sporulation protein D [K08384]
* BS614_28505: cell division protein FtsI [K21465]
* BS614_02860: peptidase M15 [K07258; EC 3.4.16.4]
* BS614_03450: D-alanyl-D-alanine carboxypeptidase [K07258; EC 3.4.16.4]
* BS614_22785: D-alanyl-D-alanine carboxypeptidase [K07258; EC 3.4.16.4]
* BS614_22885: D-alanyl-D-alanine carboxypeptidase [K07258; EC 3.4.16.4]
* BS614_06495: peptidase M15 [K07260; EC 3.4.17.14]
* BS614_07000: D-Ala-D-Ala carboxypeptidase VanY [K07260; EC 3.4.17.14]
* BS614_17115: D-alanyl-D-alanine carboxypeptidase [K07260; EC 3.4.17.14]
* BS614_23835: carboxypeptidase [K03693]
